# Teichoic acid biosynthesis - Erysipelothrix larvae
KEGG pathway erl00552
Organism: Erysipelothrix larvae (Prokaryotes > Bacteria > other Bacillota > Erysipelothrix)
Projected from a reference pathway through KEGG orthologs, so not all of it need apply to this organism.
Class: Metabolism > Glycan biosynthesis and metabolism

Reactions:
* di-trans,poly-cis-Undecaprenyl diphosphate => di-trans,poly-cis-Undecaprenyl phosphate. di-trans,poly-cis-Undecaprenyl diphosphate + H2O <=> di-trans,poly-cis-Undecaprenyl phosphate + Orthophosphate (R05627, EC 3.6.1.27). Catalysed by undecaprenyl-diphosphatase: AOC36_04390, AOC36_07230.
* UDP-D-glucose + 1,2-Diacyl-sn-glycerol => alpha-Glc-DAG. UDP-D-glucose + 1,2-Diacyl-sn-glycerol <=> UDP + alpha-Glc-DAG (R12902, EC 2.4.1.337). Catalysed by 1,2-diacylglycerol 3-alpha-glucosyltransferase: AOC36_04510.

Other genes on the map:
* AOC36_09445: hypothetical protein [K01005; EC 2.7.8.-]
* AOC36_08890: hypothetical protein [K01005; EC 2.7.8.-]
* AOC36_05735: hypothetical protein [K01005; EC 2.7.8.-]
* AOC36_02585: hypothetical protein [K01005; EC 2.7.8.-]
* AOC36_08385: hypothetical protein [K01005; EC 2.7.8.-]
